Organism: Jimgerdemannia flammicorona. Proteins placed by automatic annotation (unreviewed entries).

Other members. Genes: BC936DRAFT_138839 (A0A433DI24)

Pathway: protein neddylation (protein modification) in Jimgerdemannia flammicorona.
